Organism: Mesocestoides corti. Proteins placed by automatic annotation (unreviewed entries).

Member: thymidylate synthase (EC 2.1.1.45). Genes: MCOS_LOCUS6696 (A0A0R3UHA4)
  dUMP + (6R)-5,10-methylene-5,6,7,8-tetrahydrofolate = 7,8-dihydrofolate + dTMP [RHEA:12104]

Pathway: dTTP biosynthesis (pyrimidine metabolism) in Mesocestoides corti.
